Biosynthesis of DPA-derived SPMs

Organism: Rattus norvegicus
Source: Reactome R-RNO-9018683; GO: long-chain fatty acid biosynthetic process (GO:0042759)

Inferred computationally, by protein orthology, from the curated human pathway; names of forms and residue numbers follow that pathway's proteins.

Evidence (PubMed): 12391014, 28602942, 25139562, 28408222, 20708099, 19679107

Parent pathway: Biosynthesis of specialized proresolving mediators (SPMs)
Child pathways:
- Biosynthesis of DPAn-6 SPMs
- Biosynthesis of DPAn-3 SPMs

Genes (sub-pathways included) (4): Alox12, Alox15, Alox5, Ptgs2